Polyprenyl Metabolism in Kibdelosporangium phytohabitans KLBMP1111
Subsystem of EMBL GEMs Kibdelosporangium phytohabitans KLBMP1111, a genome-scale metabolic model of Kibdelosporangium phytohabitans KLBMP1111. It holds 5 reactions and 2 genes.
The model file names no subsystems; reactions are grouped by the subsystem or pathway that their identifiers have in BiGG, VMH, KEGG or MetaCyc, so a group may be only a fragment of its pathway.

1. DCPDPS
   Farnesyl diphosphate + 7 Isopentenyl diphosphate → 7 Diphosphate + (E,E,E,E,E,E,E,Z,Z) Decaprenyl diphosphate  (cytosol)

2. UDPDPS2
   Isopentenyl diphosphate + (E,E,E,E,E,E,E,Z,Z) Decaprenyl diphosphate → Diphosphate + Undecaprenyl diphosphate  (cytosol)
   Genes: WP_054289523.1

3. Decaprenyl synthase, EC 2.5.1.91
   Farnesyl diphosphate + 7 Isopentenyl diphosphate → 7 Diphosphate + All trans Decaprenyl diphosphate  (cytosol)

4. Undecaprenyl-diphosphate synthase
   Isopentenyl diphosphate + All trans Decaprenyl diphosphate → Diphosphate + Undecaprenyl diphosphate  (cytosol)
   Genes: WP_054289523.1

5. 2C-methyl-D-erythritol 2,4 cyclodiphosphate dehydratase
   2-C-methyl-D-erythritol 2,4-cyclodiphosphate + H+ → 1-hydroxy-2-methyl-2-(E)-butenyl 4-diphosphate + H2O  (cytosol)
   Genes: WP_054294179.1